Organism: Desulfuribacillus alkaliarsenatis. Proteins placed by automatic annotation (unreviewed entries).

Member: molybdopterin molybdotransferase (EC 2.10.1.1). Genes: BHF68_10145 (A0A1E5G0W4), BHF68_05080 (A0A1E5G1X2), BHF68_05050 (A0A1E5G206), BHF68_05045 (A0A1E5G252)
  adenylyl-molybdopterin + molybdate = Mo-molybdopterin + AMP + H(+) [RHEA:35047]
Member: GTP 3',8-cyclase (EC 4.1.99.22). Genes: moaA (BHF68_05030, A0A1E5G1W1)
  GTP + AH2 + S-adenosyl-L-methionine = (8S)-3',8-cyclo-7,8-dihydroguanosine 5'-triphosphate + 5'-deoxyadenosine + L-methionine + A + H(+) [RHEA:49576]
Member: cyclic pyranopterin monophosphate synthase (EC 4.6.1.17). Genes: moaC (BHF68_05035, A0A1E5G1W6)
  (8S)-3',8-cyclo-7,8-dihydroguanosine 5'-triphosphate = cyclic pyranopterin phosphate + diphosphate [RHEA:49580]
Other members. Genes: BHF68_05040 (A0A1E5G2Z8)

Pathway: molybdopterin biosynthesis (cofactor biosynthesis) in Desulfuribacillus alkaliarsenatis.
